Organism: Pseudomonas cavernicola. Proteins placed by automatic annotation (unreviewed entries).

Member: 6-carboxytetrahydropterin synthase (EC 4.1.2.50). Genes: queD (D3879_00055, A0A418XQ45)
  7,8-dihydroneopterin 3'-triphosphate + H2O = 6-carboxy-5,6,7,8-tetrahydropterin + triphosphate + acetaldehyde + 2 H(+) [RHEA:27966]
Member: 7-carboxy-7-deazaguanine synthase (EC 4.3.99.3). Genes: queE (D3879_18570, A0A418XDM7)
  6-carboxy-5,6,7,8-tetrahydropterin + H(+) = 7-carboxy-7-carbaguanine + NH4(+) [RHEA:27974]
Member: 7-cyano-7-deazaguanine synthase (EC 6.3.4.20). Genes: queC (D3879_18565, A0A418XCI7)
  7-carboxy-7-carbaguanine + NH4(+) + 2 ATP = 7-cyano-7-carbaguanine + 2 AMP + 2 diphosphate + 2 H(+) [RHEA:27982]

Pathway: 7-cyano-7-deazaguanine biosynthesis (purine metabolism) in Pseudomonas cavernicola.
